L-kynurenine degradation in Fusarium venenatum

Class: Amino-acid degradation. Proteins placed by automatic annotation (unreviewed entries).

Sub-pathway: L-alanine and anthranilate from L-kynurenine
Step 1 of 1: kynureninase (EC 3.7.1.3). Genes: BNA5 (A0A2L2TBM4)
  L-kynurenine + H2O = anthranilate + L-alanine + H(+) [RHEA:16813]
  3-hydroxy-L-kynurenine + H2O = 3-hydroxyanthranilate + L-alanine + H(+) [RHEA:25143]
Step 1 of 1: kynureninase (EC 3.7.1.3). Genes: BNA5 (A0A2L2TAS4)
  3-hydroxy-L-kynurenine + H2O = 3-hydroxyanthranilate + L-alanine + H(+) [RHEA:25143]
  L-kynurenine + H2O = anthranilate + L-alanine + H(+) [RHEA:16813]
